Organism: Alligator sinensis. Proteins placed by automatic annotation (unreviewed entries).

Member: phosphoenolpyruvate carboxykinase (GTP) (EC 4.1.1.32). Genes: PCK1 (A0A1U8DD59)
  oxaloacetate + GTP = phosphoenolpyruvate + GDP + CO2 [RHEA:10388]
  L-seryl-[protein] + GTP = O-phospho-L-seryl-[protein] + GDP + H(+) [RHEA:64020]
Member: fructose-bisphosphatase (EC 3.1.3.11). Genes: LOC102383341 (A0A1U7REG0), LOC102383601 (A0A1U7RQH5)
  beta-D-fructose 1,6-bisphosphate + H2O = beta-D-fructose 6-phosphate + phosphate [RHEA:11064]
Member: glucose-6-phosphatase (EC 3.1.3.9). Genes: LOC102381465 (A0A1U7RBY8), LOC102381714 (A0A1U7RJ53)
  D-glucose 6-phosphate + H2O = D-glucose + phosphate [RHEA:16689]
Member: triose-phosphate isomerase (EC 5.3.1.1); methylglyoxal synthase (EC 4.2.3.3). Genes: TPI1 (A0A1U7SUX1)
  D-glyceraldehyde 3-phosphate = dihydroxyacetone phosphate [RHEA:18585]
  dihydroxyacetone phosphate = methylglyoxal + phosphate [RHEA:17937]
Member: pyruvate carboxylase (EC 6.4.1.1). Genes: PC (A0A1U7SK12)
  hydrogencarbonate + pyruvate + ATP = oxaloacetate + ADP + phosphate + H(+) [RHEA:20844]
Other members. Genes: G6PC3 (A0A1U7RH28), PCK2 (A0A1U8DKC2)

Pathway: gluconeogenesis (carbohydrate biosynthesis) in Alligator sinensis.
